L-phenylalanine biosynthesis in Sporothrix schenckii ATCC 58251

Class: Amino-acid biosynthesis. Proteins placed by automatic annotation (unreviewed entries).

Other members. Genes: HMPREF1624_04834 (U7PT00)
